# Vesicle trafficking > exocytic trafficking > secretory vesicle trafficking > ECHIDNA-YIP trafficking complex

Organism: Saccharum spontaneum
Source: MapMan bin assignment (PLAZA 5.0)

Vesicle trafficking > exocytic trafficking > secretory vesicle trafficking > ECHIDNA-YIP trafficking complex > component ECHIDNA (7):
Sspon.03G0014900-2B, Sspon.03G0014900-1P, Sspon.03G0014900-3C, Sspon.07G0012410-2C, Sspon.07G0012410-1A, Sspon.07G0012410-3D, Sspon.03G0014900-1A

Vesicle trafficking > exocytic trafficking > secretory vesicle trafficking > ECHIDNA-YIP trafficking complex > component YIP4 (4):
Sspon.07G0030860-2D, Sspon.03G0002150-3D, Sspon.03G0002150-1T, Sspon.03G0002150-1A

Vesicle trafficking > exocytic trafficking > secretory vesicle trafficking > ECHIDNA-YIP trafficking complex > component YIP5 (6):
Sspon.03G0011540-1P, Sspon.03G0011540-4D, Sspon.03G0011540-1A, Sspon.03G0011540-2P, Sspon.03G0011540-3C, Sspon.03G0011540-2B

Identifier: 22.5.3.2
Parent bin: Vesicle trafficking > exocytic trafficking > secretory vesicle trafficking
Child terms with annotated genes: Vesicle trafficking > exocytic trafficking > secretory vesicle trafficking > ECHIDNA-YIP trafficking complex > component ECHIDNA (7); Vesicle trafficking > exocytic trafficking > secretory vesicle trafficking > ECHIDNA-YIP trafficking complex > component YIP4 (4); Vesicle trafficking > exocytic trafficking > secretory vesicle trafficking > ECHIDNA-YIP trafficking complex > component YIP5 (6)
